Organism: Mus musculus (translated from human by orthology)
Evidence: text mining, prediction, high-throughput screens or automatic expansion of pathway diagrams; not curated as such by hand

Text-mined or predicted regulation:
Transcription factors without a cited paper, each regulates transcription of [this gene product]: E2f4, Egr1, Ets1, Fos, Foxa1, Hnf4a, Stat1, Tfap2c [PAZAR, DoRothEA confidence D]; Setdb1 [ENCODE-proximal]

Target: Zfp174
Identifier: B9EJW5